Organism: Oryza brachyantha

Inferred computationally, by protein orthology, from the curated rice pathway; names of forms and residue numbers follow that pathway's proteins.

Steps (the source gives no order):

Step 1. indole-3-acetyl-ala+H2O->indole-3-acetate+L-alanine
indole-3-acetyl-ala + H2O → IAA + L-Ala
Takes place in: cytosol
Enzyme or catalyst: IAA-amino acid hydrolase, hydrolase activity, acting on carbon-nitrogen (but not peptide) bonds, in linear amides (EC 3.5.1)
Where:
  indole-3-acetyl-ala = N-(indole-3-acetyl)-L-alanine
  IAA = indole-3-acetic acid
  L-Ala = L-alanine zwitterion
  IAA-amino acid hydrolase = any of OB01G29320, OB03G47290, LOC102711339, OB06G33240, OB07G16550

Step 2. indole-3-acetyl-leu+H2O->indole-3-acetate+L-leucine
indole-3-acetyl-leu + H2O → L-Leu + IAA
Takes place in: cytosol
Where:
  indole-3-acetyl-leu = N-(indole-3-acetyl)-L-leucine
  L-Leu = L-leucine zwitterion

Members (5): LOC102711339, OB01G29320, OB03G47290, OB06G33240, OB07G16550

Name of the pathway: IAA biosynthesis II
Plant Reactome R-OBR-1119580; GO: indoleacetic acid conjugate metabolic process (GO:0033473)

Parent pathway: Hormone signaling, transport, and metabolism